Organism: Cucumis melo
Source: PlantRegMap
Method: promoter scan with the factor's binding motif, no further support

Genes with the motif in their promoter (96):
MELO3C021349, MELO3C016887, MELO3C006614, MELO3C016384, MELO3C009863, MELO3C026813, MELO3C003815, MELO3C006843, MELO3C024747, MELO3C020540, MELO3C024458, MELO3C005928, MELO3C017571, MELO3C019208, MELO3C022324, MELO3C014089, MELO3C008901, MELO3C015995, MELO3C016052, MELO3C003689, MELO3C003624, MELO3C026732, MELO3C019171, MELO3C023472, MELO3C025289,
MELO3C003001, MELO3C003188, MELO3C014774, MELO3C022697, MELO3C002313, MELO3C005821, MELO3C020207, MELO3C010695, MELO3C025501, MELO3C020934, MELO3C007237, MELO3C002121, MELO3C009301, MELO3C015245, MELO3C011171, MELO3C002263, MELO3C009962, MELO3C013867, MELO3C023813, MELO3C019144, MELO3C018341, MELO3C021539, MELO3C024190, MELO3C013736, MELO3C003670,
MELO3C013338, MELO3C023471, MELO3C018578, MELO3C017087, MELO3C010500, MELO3C022028, MELO3C026298, MELO3C022506, MELO3C006169, MELO3C025674, MELO3C006357, MELO3C026967, MELO3C007204, MELO3C024734, MELO3C013523, MELO3C022945, MELO3C009977, MELO3C021638, MELO3C017939, MELO3C020919, MELO3C015925, MELO3C011420, MELO3C000446, MELO3C011990, MELO3C019120,
MELO3C004190, MELO3C000039, MELO3C018125, MELO3C009883, MELO3C026057, MELO3C010501, MELO3C018647, MELO3C014020, MELO3C011299, MELO3C020013, MELO3C004685, MELO3C018920, MELO3C003528, MELO3C012965, MELO3C012031, MELO3C009655, MELO3C026211, MELO3C003289, MELO3C024741, MELO3C002402, MELO3C012292

Regulon: MELO3C024673 targets
